Organism: Zymomonas mobilis subsp. mobilis ZM4 = ATCC 31821. Proteins placed by automatic annotation (unreviewed entries).

Member: 3-deoxy-8-phosphooctulonate synthase (EC 2.5.1.55). Genes: kdsA (ZMO1488, Q5NME8)
  D-arabinose 5-phosphate + phosphoenolpyruvate + H2O = 3-deoxy-alpha-D-manno-2-octulosonate-8-phosphate + phosphate [RHEA:14053]

Pathway: lipopolysaccharide biosynthesis (bacterial outer membrane biogenesis) in Zymomonas mobilis subsp. mobilis ZM4 = ATCC 31821.
